L-arginine biosynthesis II (acetyl cycle)

Organism: Chlamydomonas reinhardtii
Source: ChlamyCyc 9.0 (computationally predicted pathway/genome database)

Reactions in order:
1. L-glutamate + acetyl-CoA <=> H+ + N-acetyl-L-glutamate + coenzyme A (EC 2.3.1.1; N-ACETYLTRANSFER-RXN)
   enzyme: N-acetylglutamate synthase, encoded by Cre02.g144800, Cre16.g694850; evidence: computational
2. N-acetyl-L-glutamate + ATP <=> N-acetylglutamyl-phosphate + ADP (EC 2.7.2.8; ACETYLGLUTKIN-RXN)
   enzyme: acetylglutamate kinase, encoded by Cre01.g015000; evidence: computational
   follows step 5
3. H+ + N-acetylglutamyl-phosphate + NADPH <=> N-acetyl-L-glutamate 5-semialdehyde + NADP+ + phosphate (EC 1.2.1.38; N-ACETYLGLUTPREDUCT-RXN)
   enzyme: N-acetylglutamylphosphate reductase, encoded by Cre03.g146187; evidence: computational
4. L-glutamate + N-acetyl-L-glutamate 5-semialdehyde <=> N-acetyl-L-ornithine + 2-oxoglutarate (EC 2.6.1.11; ACETYLORNTRANSAM-RXN)
   enzyme: N-acetylornithine aminotransferase, encoded by Cre06.g278163; evidence: computational
5. L-glutamate + N-acetyl-L-ornithine => N-acetyl-L-glutamate + L-ornithine (EC 2.3.1.35; GLUTAMATE-N-ACETYLTRANSFERASE-RXN)
   enzyme: acetylornithine acetyltransferase, encoded by Cre16.g694850; evidence: computational
6. 2 ATP + L-glutamine + hydrogencarbonate + H2O => 2 H+ + L-glutamate + 2 ADP + phosphate + carbamoyl phosphate (EC 6.3.5.5; CARBPSYN-RXN)
   enzyme: carbamoyl phosphate synthetase, encoded by Cre06.g308500, Cre08.g358580; evidence: computational
7. L-ornithine + carbamoyl phosphate <=> H+ + L-citrulline + phosphate (EC 2.1.3.3; ORNCARBAMTRANSFER-RXN)
   enzyme: ornithine carbamoyltransferase, encoded by Cre12.g489700; evidence: computational
   follows step 5
8. L-aspartate + L-citrulline + ATP => H+ + L-arginino-succinate + diphosphate + AMP (EC 6.3.4.5; ARGSUCCINSYN-RXN)
   enzyme: argininosuccinate synthase, encoded by Cre09.g416050; evidence: computational
9. L-arginino-succinate <=> L-arginine + fumarate (EC 4.3.2.1; ARGSUCCINLYA-RXN)
   enzyme: argininosuccinate lyase, encoded by Cre01.g021251; evidence: computational

Genes (10): Cre02.g144800, Cre16.g694850, Cre01.g015000, Cre03.g146187, Cre06.g278163, Cre06.g308500, Cre08.g358580, Cre12.g489700, Cre09.g416050, Cre01.g021251

Identifier: ARGSYNBSUB-PWY
Pathway class: L-arginine Biosynthesis
Linked pathways: L-glutamate -> L-glutamate Biosynthesis; carbamoyl phosphate -> superpathway of pyrimidine ribonucleotides de novo biosynthesis
Evidence: computational

Summary:
Supporting evidence for this pathway in Chlamydomonas reinhardtii: This pathway is on the list of Common Viridiplantae Pathways (CVP) generated for the COMET project, which includes pathways that are thought to be present in all or most Viridiplantae species including algae. All UPP pathways are automatically imported into databases regardless of Pathologic predictions.

Summary from MetaCyc:

General Background

Arginine biosynthesis is notable for its complexity and variability at the genetic level, and by its connection with several other pathways, such as pyrimidine and polyamine biosynthesis, and certain degradative pathways. The initial steps of the arginine biosynthetic pathways proceed via N-acetylated intermediates. The presumed reason for this is that the acetylation prevents the spontaneous cyclization of glutamate derivatives, which leads to proline biosynthesis, thus keeping the two pathways separate [PMID 12633501]. A variation of the pathway found in some archaebacteria and hyperthermophilic bacteria utilizes a dedicated carrier protein to protect the intermediates instead of acetylation.

Several alternative arginine biosynthetic pathways have evolved in bacteria:

In L-arginine biosynthesis I (via L-ornithine), which is not very common, the key intermediate N-acetyl-L-glutamate (NAG) is formed by the enzyme EC 2.3.1.1. A second key intermediate downstream, N-acetyl-L-ornithine, is hydrolyzed by the enzyme EC 3.5.1.16, releasing acetate, and forming the arginine precursor L-ornithine.

In L-arginine biosynthesis II (acetyl cycle)), which is found in most of the prokaryotic and eukaryotic microbes investigated up to now, the two reactions mentioned above are linked: the acetyl group which is removed from N-acetyl-L-ornithine is recycled onto glutamate, regenerating N-acetyl-L-glutamate (NAG). This recycling is performed by the enzyme EC 2.3.1.35. This pathway is considered more evolved, since the overall reaction is energetically more favorable [PMID 3534538].

The variant L-arginine biosynthesis III (via N-acetyl-L-citrulline) is found in several eubacteria. While in the two pathways mentioned above N-acetyl-L-ornithine is deacetylate to L-ornithine, which is subsequntly transcarbamoylated to form L-citrulline, in this variant N-acetyl-L-ornithine is not deacetylated. Instead, it is transcarbamoylated directly by the enzyme EC 2.1.3.9, resulting in N-acetyl-L-citrulline. The enzyme acetylornithine deacetylase can accept N-acetyl-L-citrulline as a substrate, and deacetylates it into L-citrulline [PMID 16585758].

The variant L-arginine biosynthesis IV (archaea), which has been described in the archaebacterium Sulfolobus acidocaldarius, involves early intermediates that are protected not by acetylation but by a carrier protein (the LysW lysine-biosynthesis-protein LysW), which participates in the biosynthesis of both L-arginine and L-leucine in these organsims [PMID 23434852].

About This Pathway

The cyclic pathway for arginine biosynthesis has been demonstrated in many organisms, including the prokaryotes Bacillaceae, pseudomonads, cyanobacteria, photosynthetic bacteria and archaebacteria, as well as eukaryotic organisms such as Saccharomyces cerevisiae, Neurospora sp., and Chlamydomonas sp.

Organisms that employ this pathway possess the argJ gene, which encodes the enzyme ornithine acetyltransferase (OAT). OAT catalyzes the transfer of the acetyl group from N-α-acetyl-ornithine to glutamate, generating ornithine and N-acetyl-glutamate (NAG). Since the latter is the substrate for another enzyme in this pathway, N-acetyl-glutamate kinase (encoded by argB), which catalyzes a previous step, this reaction effectively converts the otherwise linear pathway to a cyclical pathway [PMID 8025667]. While most of the NAG in these organisms is generated by OAT, some of it is still generated by N-acetyl-ornithine synthase (NAGS, EC 2.3.1.1, encoded by argA), which fulfils an anaplerotic (replenishment of pathway intermediates) role to replenish NAG that is lost due to degradation or cell division [PMID 12633501].

In some bacteria, such as Bacillus sp. [PMID 8473852], Nisseria gonorrhoeae [PMID 1339419], Thermotoga neapolitana [PMID 10931207] and in yeast (Saccharomyces cerevisiae) [PMID 9428669], OAT can have a dual enzymic function. In these organisms, either N-acetylornithine or acetyl-CoA can be used as acetyl donors for formation of NAG. argJ genes from such organisms can complement both argE and argA mutations in Escherichia coli. However, these organisms still possess separate NAGS enzymes encoded by argA genes. The biological role of duplicate NAGS activity in these organisms remains to be elucidated [PMID 12633501].

Additional yeast-specific info from the Saccharomyces Genome Database:

The first five steps of arginine biosynthesis in S. cerevisiae take place in the mitochondrion [PMID 11553611]. This part of the pathway is known as the acetylated derivatives cycle because the acetyl group that is added to L-glutamate in the first step of the pathway is recycled via N-acetylglutamate generated in the fifth step. The enzymes that catalyze the second and third steps are encoded by a single gene (ARG5,6) that is translated into a pre-protein which is imported into mitochondria and cleaved there to yield two enzymes, N-acetylglutamate kinase and N-acetylglutamyl-phosphate reductase [PMID 1649049]. These enzymes form a complex with each other and with N-acetylglutamate synthase, the first enzyme in the pathway, which may have implications for regulation of their activity [PMID 11553611]. The mitochondrial steps of the arginine biosynthesis pathway result in the formation of ornithine, which is exported to the cytoplasm by the transporter Ort1p [PMID 8798783]. In the cytoplasm, L-ornithine is converted to L-arginine in three reactions mediated by ornithine carbamoyltransferase, arginosuccinate synthase, and argininosuccinate lyase. Transcription of genes of the arginine biosynthetic pathway, as well as of other amino acid biosynthetic pathways, is activated by the transcription factor Gcn4p under conditions of amino acid starvation [PMID 11390663]. Transcription of ARG1, ARG3, ARG5,6, and ARG8 is also repressed in the presence of arginine by the ArgR/Mcm1p complex, which consists of Arg80p, Arg81p, Arg82p, and Mcm1p [PMID 14563547]. The transcriptional activator Gcn4p interacts with subunits of the ArgR/Mcm1p repressor, allowing for fine-tuning of transcriptional control in response to arginine availability [PMID 15289616].
